Organism: Cellulomonas flavigena DSM 20109. Proteins placed by automatic annotation (unreviewed entries).

Sub-pathway: D-glyceraldehyde 3-phosphate and glycerone phosphate from D-glucose
Step 2 of 4: glucose-6-phosphate isomerase (EC 5.3.1.9). Genes: pgi (Cfla_1311, D5UC96)
  alpha-D-glucose 6-phosphate = beta-D-fructose 6-phosphate [RHEA:11816]
Step 3 of 4: diphosphate--fructose-6-phosphate 1-phosphotransferase (EC 2.7.1.90). Genes: pfp (Cfla_2066, D5UFG4)
  beta-D-fructose 6-phosphate + diphosphate = beta-D-fructose 1,6-bisphosphate + phosphate + H(+) [RHEA:13613]
Step 3 of 4: 6-phosphofructokinase (EC 2.7.1.11). Genes: pfkA (Cfla_3475, D5UCW4), pfkA (Cfla_1961, D5UF59)
  beta-D-fructose 6-phosphate + ATP = beta-D-fructose 1,6-bisphosphate + ADP + H(+) [RHEA:16109]
Step 4 of 4: fructose-bisphosphate aldolase (EC 4.1.2.13). Genes: Cfla_2968 (D5UKJ0)
  beta-D-fructose 1,6-bisphosphate = D-glyceraldehyde 3-phosphate + dihydroxyacetone phosphate [RHEA:14729]

Sub-pathway: D-glyceraldehyde 3-phosphate from glycerone phosphate
Step 1 of 1: triose-phosphate isomerase (EC 5.3.1.1). Genes: tpiA (Cfla_1941, D5UF26)
  D-glyceraldehyde 3-phosphate = dihydroxyacetone phosphate [RHEA:18585]

Sub-pathway: pyruvate from D-glyceraldehyde 3-phosphate
Step 2 of 5: phosphoglycerate kinase (EC 2.7.2.3). Genes: pgk (Cfla_1942, D5UF27)
  (2R)-3-phosphoglycerate + ATP = (2R)-3-phospho-glyceroyl phosphate + ADP [RHEA:14801]
Step 3 of 5: phosphoglycerate mutase (2,3-diphosphoglycerate-dependent) (EC 5.4.2.11); phosphoglycerate mutase (2,3-diphosphoglycerate-independent) (EC 5.4.2.12). Genes: gpmA (Cfla_0654, D5UJ43)
  (2R)-2-phosphoglycerate = (2R)-3-phosphoglycerate [RHEA:15901]
Step 4 of 5: phosphopyruvate hydratase (EC 4.2.1.11). Genes: eno (Cfla_0907, D5UK74)
  (2R)-2-phosphoglycerate = phosphoenolpyruvate + H2O [RHEA:10164]
Step 5 of 5: pyruvate kinase (EC 2.7.1.40). Genes: Cfla_1980 (D5UF78)
  pyruvate + ATP = phosphoenolpyruvate + ADP + H(+) [RHEA:18157]

Pathway: glycolysis (carbohydrate degradation) in Cellulomonas flavigena DSM 20109.
